One subsystem of EMBL GEMs Thermus amyloliquefaciens YIM 77409, a genome-scale metabolic model of Thermus amyloliquefaciens YIM 77409: 6 reactions and 7 genes.
The model file names no subsystems; reactions are grouped by the subsystem or pathway that their identifiers have in BiGG, VMH, KEGG or MetaCyc, so a group may be only a fragment of its pathway.

1. Alanine racemase, EC 5.1.1.1
   L-Alanine <-> D-Alanine  (cytosol)
   Genes: WP_038058687.1

2. L-alanine transaminase, EC 2.6.1.2
   2-Oxoglutarate + L-Alanine <-> L-Glutamate + Pyruvate  (cytosol)
   Genes: WP_038058409.1

3. Aspartate transaminase, EC 2.6.1.1
   2-Oxoglutarate + L-Aspartate <-> L-Glutamate + Oxaloacetate  (cytosol)
   Genes: WP_038055556.1 or WP_038058629.1

4. E L-alanine-alpha-keto acid aminotransferase, EC 2.6.1.12
   L-Alanine + Oxaloacetate <-> L-Aspartate + Pyruvate  (cytosol)
   Genes: WP_038057038.1

5. L-aspartate oxidase, EC 1.4.3.2
   L-Aspartate + H2O + O2 -> Hydrogen peroxide + Ammonium + Oxaloacetate  (cytosol)
   Genes: WP_038056796.1

6. Aspartate semialdehyde dehydrogenase  irreversible, EC 1.2.1.11
   4-Phospho-L-aspartate + H+ + NADPH -> L-Aspartate 4-semialdehyde + NADP+ + Phosphate  (cytosol)
   Genes: WP_038056313.1

Genes: WP_038058687.1, WP_038058409.1, WP_038056313.1, WP_038056796.1, WP_038055556.1, WP_038058629.1, WP_038057038.1

Subsystem: Alanine and Aspartate Metabolism